Glyoxylate cycle in Caulobacter vibrioides NA1000

Class: Carbohydrate metabolism. Proteins placed by automatic annotation (unreviewed entries).

Sub-pathway: (S)-malate from isocitrate
Step 2 of 2: malate synthase (EC 2.3.3.9). Genes: CCNA_01843 (A0A0H3C7J5)
  glyoxylate + acetyl-CoA + H2O = (S)-malate + CoA + H(+) [RHEA:18181]
